A KEGG organism pathway
Organism: Candidatus Phytoplasma rubi (Prokaryotes > Bacteria > Mycoplasmatota > Phytoplasma)
Genes are placed on KEGG's reference pathway by orthology. The organism may not use every step.

[Reaction sequence 1]
1. Pyruvate + Thiamin diphosphate => 2-(alpha-Hydroxyethyl)thiamine diphosphate. Pyruvate + Thiamin diphosphate <=> 2-(alpha-Hydroxyethyl)thiamine diphosphate + CO2 (R00014, EC 1.2.4.1). Catalysed by pyruvate dehydrogenase E1 component subunit alpha: RS022_04140; pyruvate dehydrogenase E1 component subunit beta: RS022_04150.
2. 2-(alpha-Hydroxyethyl)thiamine diphosphate + Enzyme N6-(lipoyl)lysine <=> [Dihydrolipoyllysine-residue acetyltransferase] S-acetyldihydrolipoyllysine + Thiamin diphosphate (R03270, EC 1.2.4.1). Catalysed by pyruvate dehydrogenase E1 component subunit alpha: RS022_04140; pyruvate dehydrogenase E1 component subunit beta: RS022_04150.
3. [Dihydrolipoyllysine-residue acetyltransferase] S-acetyldihydrolipoyllysine <=> Acetyl-CoA + Enzyme N6-(dihydrolipoyl)lysine. Acetyl-CoA + Enzyme N6-(dihydrolipoyl)lysine <=> CoA + [Dihydrolipoyllysine-residue acetyltransferase] S-acetyldihydrolipoyllysine (R02569, EC 2.3.1.12). Catalysed by pyruvate dehydrogenase E2 component (dihydrolipoyllysine-residue acetyltransferase): RS022_04170.
  Alternative to steps 1-3: Pyruvate => Acetyl-CoA. Pyruvate + CoA + NAD+ <=> Acetyl-CoA + CO2 + NADH + H+ (R00209, EC 1.2.1.104). Catalysed by pyruvate dehydrogenase E1 component subunit alpha: RS022_04140; pyruvate dehydrogenase E1 component subunit beta: RS022_04150; dihydrolipoyl dehydrogenase: RS022_04180; pyruvate dehydrogenase E2 component (dihydrolipoyllysine-residue acetyltransferase): RS022_04170.
4. Enzyme N6-(dihydrolipoyl)lysine <=> Enzyme N6-(lipoyl)lysine. Enzyme N6-(dihydrolipoyl)lysine + NAD+ <=> Enzyme N6-(lipoyl)lysine + NADH + H+ (R07618, EC 1.8.1.4). Catalysed by dihydrolipoyl dehydrogenase: RS022_04180.

This pathway is Citrate cycle (TCA cycle) - Candidatus Phytoplasma rubi.
KEGG pathway prub00020
Class: Metabolism > Carbohydrate metabolism

[Modules complete in this genome]
  Pyruvate oxidation, pyruvate => acetyl-CoA (M00307)
